# Lysine biosynthesis - Carboxydothermus hydrogenoformans
KEGG pathway chy00300
Organism: Carboxydothermus hydrogenoformans (Prokaryotes > Bacteria > Clostridia > Carboxydothermus)
Projected from a reference pathway through KEGG orthologs, so not all of it need apply to this organism.
Class: Metabolism > Amino acid metabolism

Lysine biosynthesis, DAP aminotransferase pathway, aspartate => lysine (module M00527, complete in this genome):
(1) L-Aspartate => 4-Phospho-L-aspartate. ATP + L-Aspartate <=> ADP + 4-Phospho-L-aspartate (R00480, EC 2.7.2.4). Catalysed by aspartate kinase: CHY_1155, CHY_1909.
(2) 4-Phospho-L-aspartate => L-Aspartate 4-semialdehyde. L-Aspartate 4-semialdehyde + Orthophosphate + NADP+ <=> 4-Phospho-L-aspartate + NADPH + H+ (R02291, EC 1.2.1.11). Catalysed by aspartate-semialdehyde dehydrogenase: asd (CHY_1154).
(3) L-Aspartate 4-semialdehyde => (2S,4S)-4-Hydroxy-2,3,4,5-tetrahydrodipicolinate. L-Aspartate 4-semialdehyde + Pyruvate <=> (2S,4S)-4-Hydroxy-2,3,4,5-tetrahydrodipicolinate + H2O (R10147, EC 4.3.3.7). Catalysed by 4-hydroxy-tetrahydrodipicolinate synthase: dapA1 (CHY_1156).
(4) (2S,4S)-4-Hydroxy-2,3,4,5-tetrahydrodipicolinate => 2,3,4,5-Tetrahydrodipicolinate. 2,3,4,5-Tetrahydrodipicolinate + NAD+ + H2O <=> (2S,4S)-4-Hydroxy-2,3,4,5-tetrahydrodipicolinate + NADH + H+ (R04198, EC 1.17.1.8). Catalysed by 4-hydroxy-tetrahydrodipicolinate reductase: dapB (CHY_1151). Alternatively: 2,3,4,5-Tetrahydrodipicolinate + NADP+ + H2O <=> (2S,4S)-4-Hydroxy-2,3,4,5-tetrahydrodipicolinate + NADPH + H+ (R04199, EC 1.17.1.8). Catalysed by 4-hydroxy-tetrahydrodipicolinate reductase: dapB.
(5) 2,3,4,5-Tetrahydrodipicolinate <=> LL-2,6-Diaminoheptanedioate. LL-2,6-Diaminoheptanedioate + 2-Oxoglutarate <=> 2,3,4,5-Tetrahydrodipicolinate + L-Glutamate + H2O (R07613, EC 2.6.1.83). Catalysed by LL-diaminopimelate aminotransferase: CHY_1492.
(6) LL-2,6-Diaminoheptanedioate <=> meso-2,6-Diaminoheptanedioate (R02735, EC 5.1.1.7). Catalysed by diaminopimelate epimerase: dapF (CHY_1493).
(7) meso-2,6-Diaminoheptanedioate => L-Lysine. meso-2,6-Diaminoheptanedioate <=> L-Lysine + CO2 (R00451, EC 4.1.1.20). Catalysed by diaminopimelate decarboxylase: lysA (CHY_1951).

Lysine biosynthesis, succinyl-DAP pathway, aspartate => lysine (module M00016, partly present):
(1) L-Aspartate => 4-Phospho-L-aspartate. Reaction R00480 (CHY_1155, CHY_1909), as in step 1 of module M00527.
(2) 4-Phospho-L-aspartate => L-Aspartate 4-semialdehyde. Reaction R02291 (asd), as in step 2 of module M00527.
(3) L-Aspartate 4-semialdehyde => (2S,4S)-4-Hydroxy-2,3,4,5-tetrahydrodipicolinate. Reaction R10147 (dapA1), as in step 3 of module M00527.
(4) (2S,4S)-4-Hydroxy-2,3,4,5-tetrahydrodipicolinate => 2,3,4,5-Tetrahydrodipicolinate. Reaction R04198 (dapB), as in step 4 of module M00527. Alternatively: Reaction R04199 (dapB), as in step 4 of module M00527.
(5) 2,3,4,5-Tetrahydrodipicolinate => N-Succinyl-2-L-amino-6-oxoheptanedioate. Reaction R04365. No gene is listed for this step.
(6) N-Succinyl-2-L-amino-6-oxoheptanedioate <=> N-Succinyl-LL-2,6-diaminoheptanedioate. N-Succinyl-LL-2,6-diaminoheptanedioate + 2-Oxoglutarate <=> N-Succinyl-2-L-amino-6-oxoheptanedioate + L-Glutamate (R04475, EC 2.6.1.17). Catalysed by acetylornithine/N-succinyldiaminopimelate aminotransferase: argD (CHY_2262).
(7) N-Succinyl-LL-2,6-diaminoheptanedioate => LL-2,6-Diaminoheptanedioate. N-Succinyl-LL-2,6-diaminoheptanedioate + H2O <=> Succinate + LL-2,6-Diaminoheptanedioate (R02734, EC 3.5.1.18). Catalysed by succinyl-diaminopimelate desuccinylase: CHY_2216.
(8) LL-2,6-Diaminoheptanedioate <=> meso-2,6-Diaminoheptanedioate. Reaction R02735 (dapF), as in step 6 of module M00527.
(9) meso-2,6-Diaminoheptanedioate => L-Lysine. Reaction R00451 (lysA), as in step 7 of module M00527.

Further reactions:
* meso-2,6-Diaminoheptanedioate => UDP-N-acetylmuramoyl-L-alanyl-gamma-D-glutamyl-meso-2,6-diaminopimelate. ATP + UDP-N-acetylmuramoyl-L-alanyl-D-glutamate + meso-2,6-Diaminoheptanedioate <=> ADP + Orthophosphate + UDP-N-acetylmuramoyl-L-alanyl-gamma-D-glutamyl-meso-2,6-diaminopimelate (R02788, EC 6.3.2.13). Catalysed by UDP-N-acetylmuramoyl-L-alanyl-D-glutamate--2,6-diaminopimelate ligase: murE (CHY_2074).
* UDP-N-acetylmuramoyl-L-alanyl-gamma-D-glutamyl-meso-2,6-diaminopimelate => UDP-N-acetylmuramoyl-L-alanyl-D-glutamyl-6-carboxy-L-lysyl-D-alanyl-D-alanine. ATP + UDP-N-acetylmuramoyl-L-alanyl-gamma-D-glutamyl-meso-2,6-diaminopimelate + D-Alanyl-D-alanine <=> ADP + Orthophosphate + UDP-N-acetylmuramoyl-L-alanyl-D-glutamyl-6-carboxy-L-lysyl-D-alanyl-D-alanine (R04617, EC 6.3.2.10). Catalysed by UDP-N-acetylmuramoyl-tripeptide--D-alanyl-D-alanine ligase: murF (CHY_2073).
* L-Homoserine <=> L-Aspartate 4-semialdehyde. L-Homoserine + NAD+ <=> L-Aspartate 4-semialdehyde + NADH + H+ (R01773, EC 1.1.1.3). Catalysed by homoserine dehydrogenase: hom (CHY_1912).
* L-Homoserine <=> L-Aspartate 4-semialdehyde. L-Homoserine + NADP+ <=> L-Aspartate 4-semialdehyde + NADPH + H+ (R01775, EC 1.1.1.3). Catalysed by homoserine dehydrogenase: hom.

Modules complete in this genome:
* Lysine biosynthesis, DAP aminotransferase pathway, aspartate => lysine (M00527)
